Organism: Inmirania thermothiophila. Proteins placed by automatic annotation (unreviewed entries).

Sub-pathway: 1-deoxy-D-xylulose 5-phosphate from D-glyceraldehyde 3-phosphate and pyruvate
Step 1 of 1: 1-deoxy-D-xylulose-5-phosphate synthase (EC 2.2.1.7). Genes: dxs (EDC57_1597, A0A3N1Y542)
  D-glyceraldehyde 3-phosphate + pyruvate + H(+) = 1-deoxy-D-xylulose 5-phosphate + CO2 [RHEA:12605]

Pathway: 1-deoxy-D-xylulose 5-phosphate biosynthesis (metabolic intermediate biosynthesis) in Inmirania thermothiophila.
